Organism: Humulus lupulus
Source: HopCyc enzyme list, placed on PMN pathways by enzyme name (computationally predicted pathway/genome database)

Steps:
1. pyruvate + L-glutamate <=> L-alanine + 2-oxoglutarate (EC 2.6.1.2)
   no enzyme is linked to this step in the database
   follows step 3
2. L-alanine => L-alanine [out]
   no enzyme is linked to this step in the database
3. 2-oxoglutarate + L-alanine <=> L-glutamate + pyruvate (EC 2.6.1.2)
   no enzyme is linked to this step in the database
   follows step 1
4. pyruvate + phosphate + ATP <=> H+ + phosphoenolpyruvate + AMP + diphosphate (EC 2.7.9.1)
   enzyme: pyruvate phosphate dikinase, encoded by 000003F.G158
5. phosphoenolpyruvate => phosphoenolpyruvate [out]
   no enzyme is linked to this step in the database
6. phosphoenolpyruvate + hydrogen carbonate => phosphate + oxaloacetate (EC 4.1.1.31)
   enzyme: phosphoenolpyruvate carboxylase, encoded by 002363F.G10, 000569F.G26, 000009F.G73, 000009F.G74, 000569F.G25
   follows step 4
7. oxaloacetate + L-glutamate <=> L-aspartate + 2-oxoglutarate (EC 2.6.1.1)
   enzyme: aspartate transaminase, encoded by 000401F.G13, 002957F.G15, 002417F.G2, 004195F.G1, 006102F.G12, 006032F.G1, 006039F.G2, 000217F.G25, 002410F.G10, 000518F.G8, 000518F.G29, 008123F.G13, 000401F.G19, 000304F.G27, 000419F.G20, 000032F.G84
   follows step 9
8. L-aspartate => L-aspartate [out]
   no enzyme is linked to this step in the database
9. L-aspartate + 2-oxoglutarate <=> L-glutamate + oxaloacetate (EC 2.6.1.1)
   no enzyme is linked to this step in the database
   follows step 7
10. H+ + NADPH + oxaloacetate <=> (S)-malate + NADP+ (EC 1.1.1.82)
   enzyme: malate dehydrogenase (NADP), encoded by 004837F.G9, 001331F.G5, 002576F.G2, 002013F.G10, 002576F.G3, 001761F.G6, 005197F.G13
   follows step 6
11. (S)-malate => (S)-malate [out]
   no enzyme is linked to this step in the database
12. (S)-malate + NADP+ => pyruvate + CO2 + NADPH (EC 1.1.1.40)
   enzyme: malate dehydrogenase, encoded by 004837F.G9, 001331F.G5, 002576F.G2, 002335F.G14, 000168F.G38, 002013F.G10, 000694F.G53, 006396F.G3, 002491F.G10, 001838F.G3, 003727F.G16, 001157F.G13, 002576F.G3, 001761F.G6, 000413F.G9, 005197F.G13
   follows step 10
13. oxaloacetate + ATP <=> CO2 + phosphoenolpyruvate + ADP (EC 4.1.1.49)
   enzyme: phosphoenolpyruvate carboxykinase (ATP), encoded by 001395F.G33, 006061F.G1, 000454F.G15, 000293F.G27, 000725F.G12, 004619F.G17, 001254F.G10, 004649F.G9
   follows step 9, 6
14. CO2 + H2O <=> hydrogen carbonate + H+ (EC 4.2.1.1)
   enzyme: carbonic anhydrase, encoded by 001438F.G25, 002157F.G10, 001814F.G10, 005331F.G4, 004752F.G6, 000849F.G10, 001438F.G24, 001438F.G26, 000679F.G12, 000004F.G129, 004120F.G10, 001814F.G2, 002738F.G9, 000988F.G8, 004393F.G9, 001621F.G23, 001438F.G23, 000500F.G39, 001438F.G27, 001218F.G23, 000988F.G23, 000217F.G3, 000130F.G64, 001621F.G17
   follows step 12

Genes (70): 000003F.G158, 002363F.G10, 000569F.G26, 000009F.G73, 000009F.G74, 000569F.G25, 000401F.G13, 002957F.G15, 002417F.G2, 004195F.G1, 006102F.G12, 006032F.G1, 006039F.G2, 000217F.G25, 002410F.G10, 000518F.G8, 000518F.G29, 008123F.G13, 000401F.G19, 000304F.G27, 000419F.G20, 000032F.G84, 004837F.G9, 001331F.G5, 002576F.G2, 002013F.G10, 002576F.G3, 001761F.G6, 005197F.G13, 002335F.G14, 000168F.G38, 000694F.G53, 006396F.G3, 002491F.G10, 001838F.G3, 003727F.G16, 001157F.G13, 000413F.G9, 001395F.G33, 006061F.G1, 000454F.G15, 000293F.G27, 000725F.G12, 004619F.G17, 001254F.G10, 004649F.G9, 001438F.G25, 002157F.G10, 001814F.G10, 005331F.G4, 004752F.G6, 000849F.G10, 001438F.G24, 001438F.G26, 000679F.G12, 000004F.G129, 004120F.G10, 001814F.G2, 002738F.G9, 000988F.G8, 004393F.G9, 001621F.G23, 001438F.G23, 000500F.G39, 001438F.G27, 001218F.G23, 000988F.G23, 000217F.G3, 000130F.G64, 001621F.G17

This is the pathway C4 photosynthetic carbon assimilation cycle, PEPCK type

Identifier: PWY-7117
Synonyms: C4 photosynthesis, PEPCK type
Pathway class: Photosynthesis
Expected taxonomic range: Magnoliopsida; Poaceae
Expected taxonomic range: Poaceae
References: PMID 17337522, 8215437, 20188622

Summary (from the reference record of this pathway):
RUBISCO (ribulose bisphosphate carboxylase/oxygenase) has both carboxylase (photosynthetic CO2 fixation) and oxygenase (photorespiration) activities. The carboxylase activity requires high CO2/O2 ratio to fix CO2, whereas the oxygenase activity acts at a decreased CO2/O2 ratio. At the time when RUBISCO first evolved, atmospheric CO2 concentration was very high and favored its carboxylase activity. However, later in evolution, atmospheric O2 began to rise and RUBISCO's oxygenase activity increased while carboxylase activity decreased. At current CO2 levels, photorespiration can reduce photosynthesis by more than 40%. C4 plants have evolved to respond to lowered CO2 level. The C4 photosynthetic carbon assimilation cycle depends on a specific Kranz anatomy to transport CO2 from the mesophyll cells to bundle sheath cells via C4 acids. Once inside the bundle sheath cells, CO2 is released from the C4 acids and thus generates a much higher concentration of CO2 to achieve a suppression of photorespiration and maximization of photosynthesis. There are at least three variations of the C4 photosynthetic carbon assimilation cycle in plants, namely the NADP-ME, NAD-ME, or PEPCK type. The major difference between the NADP- and NAD-ME types is the cosubstrate (NADP v.s. NAD) used by the malic enzyme that releases CO2 from malate. The PEPCK type employs a phosphoenolpyruvate carboxykinase to release CO2 from the C4 acid oxaloacetate (OAA). Depicted here is the PEPCK (phosphoenolpyruvate carboxykinase) variant. Note that the pathway spans two cell types, mesophyll and bundle sheath. The initial CO2 fixation occurs in the mesophyll cells in the form of OAA which is subsequently converted to aspartate. Aspartate enters the bundle sheath cells and is converted to back to OAA. Inside the bundle sheathe cells CO2 is released from OAA by PEPCK. Pyruvate reenters the mesophyll cells and replenishes phosphoenolpyruvate. While not all OAAs initially formed in the mesophyll cells following carbon fixation are converted to aspartate. Some are converted to malate. Malate enters the bundle sheath cells and releases CO2 by a malic enzyme, similar to the NAD-ME C4 pathway. The major reason for a NAD-ME portion of C4 pathway in the PEPCK type is to provide NADH in the bundle sheath cells [PMID 20188622]. NADH can be used for the production of ATP that is required to drive the PEPCK reaction.
